AGORA2 Prevotella buccalis DNF00985: genome-scale metabolic model of Prevotella buccalis DNF00985 (version 2.01)
AGORA2 reconstructs the metabolism of human-associated microbes: drafts from KBase/ModelSEED refined with the DEMETER pipeline (Heinken et al. 2023, PMID 36658342).

The model has 952 reactions, 950 metabolites and 418 genes. Metabolites by compartment: cytoplasm 778, extracellular 86, periplasm 86.
Reactions are grouped by the subsystem they have in other AGORA2 strains.

Subsystems (reactions, genes):
- Transport, periplasmatic: 174, 0
- Glycerophospholipid metabolism: 112, 15
- Exchange/demand reaction: 93, 101
- Fatty acid synthesis: 92, 6
- Nucleotide interconversion: 51, 27
- Lipopolysaccharide biosynthesis: 30, 9
- Cell wall biosynthesis: 25, 14
- Glycolysis/gluconeogenesis: 22, 18
- Folate metabolism: 21, 14
- Peptide metabolism: 18, 3
- Ubiquinone and other terpenoid-quinone biosynthesis: 17, 5
- Citric acid cycle: 16, 13
- Methionine and cysteine metabolism: 15, 10
- NAD metabolism: 15, 12
- Terpenoid backbone biosynthesis: 13, 7
- Starch and sucrose metabolism: 12, 11
- Glycine, serine, alanine, and threonine metabolism: 12, 14
- Pyrimidine synthesis: 12, 17
- Pentose phosphate pathway: 12, 9
- Purine synthesis: 11, 10
- Vitamin B2 metabolism: 11, 11
- Phenylalanine metabolism: 11, 10
- Pyrimidine catabolism: 11, 8
- Aminosugar metabolism: 10, 13
- Purine catabolism: 9, 9
- Fructose and mannose metabolism: 9, 12
- Arginine and proline metabolism: 6, 8
- Pentose and glucuronate interconversions: 6, 5
- Vitamin B12 metabolism: 6, 1
- CoA synthesis: 6, 3
- Alanine and aspartate metabolism: 6, 8
- Valine, leucine, and isoleucine metabolism: 6, 2
- Respiration: 5, 0
- Galactose metabolism: 5, 7
- Glutamate metabolism: 5, 5
- Thiamine metabolism: 5, 4
- Pyruvate metabolism: 4, 4
- Nucleotide salvage pathway: 4, 3
- Cholesterol metabolism: 4, 3
- Vitamin B6 metabolism: 4, 5
- Plant polysaccharide degradation: 4, 2
- Histidine metabolism: 4, 4
- Propanoate metabolism: 3, 4
- Fatty acid oxidation: 3, 3
- Heme synthesis: 3, 3
- Tyrosine metabolism: 3, 6
- Glutathione metabolism: 2, 3
- Butanoate metabolism: 2, 2
- Lysine metabolism: 2, 1
- Nucleotide sugar metabolism: 2, 2
- Oxidative phosphorylation: 2, 0
- Others: 2, 2
- Aminobenzoate degradation: 1, 2
- Biotin metabolism: 1, 1
- Urea cycle: 1, 0
- tRNA Charging: 1, 1
- Tetrahydrobiopterin metabolism: 1, 1
- Miscellaneous: 1, 0
- Inositol phosphate metabolism: 1, 2
- Unassigned: 1, 1
- Glyoxylate and dicarboxylate metabolism: 1, 3
- Tryptophan metabolism: 1, 1
- Lipoate metabolism: 1, 1
- ROS detoxification: 1, 1
- Sulfur metabolism: 1, 1
- Reactions with no subsystem: 1, 0